L-leucine biosynthesis in Pandoraea captiosa

Class: Amino-acid biosynthesis. Proteins placed by automatic annotation (unreviewed entries).

Sub-pathway: L-leucine from 3-methyl-2-oxobutanoate
Step 1 of 4: 2-isopropylmalate synthase (EC 2.3.3.13). Genes: leuA (PCA31118_00333, A0A5E4ZH56), leuA (PCA31118_01953, A0A5E4ZY97)
  3-methyl-2-oxobutanoate + acetyl-CoA + H2O = (2S)-2-isopropylmalate + CoA + H(+) [RHEA:21524]
Step 2 of 4: 3-isopropylmalate dehydratase (EC 4.2.1.33). Genes: leuD (PCA31118_02902, A0A5E5A490), leuC (PCA31118_02900, A0A5E5A7H0), leuD (PCA31118_04128, A0A5E5AF47), PCA31118_04127 (A0A5E5AGL3)
  (2R,3S)-3-isopropylmalate = (2S)-2-isopropylmalate [RHEA:32287]
Step 3 of 4: 3-isopropylmalate dehydrogenase (EC 1.1.1.85). Genes: leuB (PCA31118_02903, A0A5E5A6L5)
  (2R,3S)-3-isopropylmalate + NAD(+) = 4-methyl-2-oxopentanoate + CO2 + NADH [RHEA:32271]
Step 4 of 4: branched-chain-amino-acid transaminase (EC 2.6.1.42). Genes: PCA31118_01845 (A0A5E4ZU82)
  L-leucine + 2-oxoglutarate = 4-methyl-2-oxopentanoate + L-glutamate [RHEA:18321]
  L-valine + 2-oxoglutarate = 3-methyl-2-oxobutanoate + L-glutamate [RHEA:24813]
  L-isoleucine + 2-oxoglutarate = (S)-3-methyl-2-oxopentanoate + L-glutamate [RHEA:24801]
